AMP biosynthesis via de novo pathway in Domibacillus mangrovi

Class: Purine metabolism. Proteins placed by automatic annotation (unreviewed entries).

Sub-pathway: AMP from IMP
Step 1 of 2: adenylosuccinate synthase (EC 6.3.4.4). Genes: purA (BLL40_03690, A0A1Q5P5C8)
  IMP + L-aspartate + GTP = N(6)-(1,2-dicarboxyethyl)-AMP + GDP + phosphate + 2 H(+) [RHEA:15753]
Step 2 of 2: adenylosuccinate lyase (EC 4.3.2.2). Genes: BLL40_12430 (A0A1Q5P1P4)
  (2S)-2-[5-amino-1-(5-phospho-beta-D-ribosyl)imidazole-4-carboxamido]succinate = 5-amino-1-(5-phospho-beta-D-ribosyl)imidazole-4-carboxamide + fumarate [RHEA:23920]
  N(6)-(1,2-dicarboxyethyl)-AMP = fumarate + AMP [RHEA:16853]
